3',5'-cyclic AMP degradation in Strix nigrolineata

Class: Purine metabolism. Proteins placed by automatic annotation (unreviewed entries).

Sub-pathway: AMP from 3',5'-cyclic AMP
Step 1 of 1: 3',5'-cyclic-AMP phosphodiesterase (EC 3.1.4.53). Genes: Pde4b (CICNIG_R13999, A0A7K8VL95)
  3',5'-cyclic AMP + H2O = AMP + H(+) [RHEA:25277]
